Organism: Homo sapiens

Predicted complexes listed under this subunit:
[this subunit], ICAM4 [hu.MAP3]
[this subunit], TMUB2 [hu.MAP3]
[this subunit], TMUB2, SLC22A8 [hu.MAP3]
[this subunit], B4GALNT3, CHST7 [hu.MAP3]
MYOM2, [this subunit], ICAM4, CHST3, C1QTNF7 [hu.MAP3]

Subunit: CHRNE